Organism: Thermocaproicibacter melissae MDTJ8, genome GCF_024498295.1 (Clostridia); 2 of 12 orthologous groups of one pathway present.

- MenH, 2-succinyl-6-hydroxy-2,4-cyclohexadiene-1-carboxylate synthase (COG0596; EC 4.2.99.20): NOG13_RS02605 (WP_283110737.1, 270 aa)
  5-enolpyruvoyl-6-hydroxy-2-succinyl-cyclohex-3-ene-1-carboxylate = (1R,6R)-6-hydroxy-2-succinyl-cyclohexa-2,4-diene-1-carboxylate + pyruvate
- MtnN, Futalosine hydrolase (COG0775; EC 3.2.2.26): NOG13_RS06635 (WP_283109788.1, 230 aa)
  futalosine + H2O = dehypoxanthine futalosine + hypoxanthine
Not found in this genome: MenF (COG1169), MenD (COG1165), MenC (COG1441), MenE/FadK (COG0318), MenB (COG0447), FadM (COG0824), MenA (COG1575), MqnA (COG1427), Add (COG1816), MqnD (COG2107)

Pathway or system: Menaquinone biosynthesis.
